Glycine, serine and threonine metabolism - Bacillus weihaiensis
KEGG pathway bwh00260
Organism: Bacillus weihaiensis (Prokaryotes > Bacteria > Bacilli > Bacillus)
Derived from the reference map by orthology, which does not show that the pathway is active here.
Class: Metabolism > Amino acid metabolism

Serine is derived from 3-phospho-D-glycerate, an intermediate of glycolysis, and glycine is derived from serine. Threonine is an essential amino acid, which animals cannot synthesize. In bacteria and plants, threonine is derived from aspartate.

Threonine biosynthesis, aspartate => homoserine => threonine (module M00018, complete in this genome):
1) L-Aspartate => 4-Phospho-L-aspartate. ATP + L-Aspartate <=> ADP + 4-Phospho-L-aspartate (R00480, EC 2.7.2.4). Catalysed by aspartate kinase: A9C19_17555, A9C19_10825, A9C19_05005.
2) 4-Phospho-L-aspartate => L-Aspartate 4-semialdehyde. L-Aspartate 4-semialdehyde + Orthophosphate + NADP+ <=> 4-Phospho-L-aspartate + NADPH + H+ (R02291, EC 1.2.1.11). Catalysed by aspartate-semialdehyde dehydrogenase: A9C19_10830.
3) L-Aspartate 4-semialdehyde <=> L-Homoserine. L-Homoserine + NAD+ <=> L-Aspartate 4-semialdehyde + NADH + H+ (R01773, EC 1.1.1.3). Catalysed by homoserine dehydrogenase: A9C19_02995. Alternatively: L-Homoserine + NADP+ <=> L-Aspartate 4-semialdehyde + NADPH + H+ (R01775, EC 1.1.1.3). Catalysed by homoserine dehydrogenase: A9C19_02995.
4) L-Homoserine => O-Phospho-L-homoserine. ATP + L-Homoserine <=> ADP + O-Phospho-L-homoserine (R01771, EC 2.7.1.39). Catalysed by homoserine kinase: A9C19_03005.
5) O-Phospho-L-homoserine => L-Threonine. O-Phospho-L-homoserine + H2O <=> L-Threonine + Orthophosphate (R01466, EC 4.2.3.1). Catalysed by threonine synthase: A9C19_03000.

Serine biosynthesis, glycerate-3P => serine (module M00020, complete in this genome):
1) 3-Phospho-D-glycerate <=> 3-Phosphonooxypyruvate. 3-Phospho-D-glycerate + NAD+ <=> 3-Phosphonooxypyruvate + NADH + H+ (R01513, EC 1.1.1.95). Catalysed by D-3-phosphoglycerate dehydrogenase / 2-oxoglutarate reductase: A9C19_09100.
2) 3-Phosphonooxypyruvate <=> O-Phospho-L-serine. O-Phospho-L-serine + 2-Oxoglutarate <=> 3-Phosphonooxypyruvate + L-Glutamate (R04173, EC 2.6.1.52). Catalysed by phosphoserine aminotransferase: A9C19_15570.
3) O-Phospho-L-serine => L-Serine. O-Phospho-L-serine + H2O <=> L-Serine + Orthophosphate (R00582, EC 3.1.3.3). Catalysed by phosphoserine phosphatase: A9C19_08570.

Glycine cleavage system (module M00621, complete in this genome):
1) Glycine + Lipoylprotein <=> [Protein]-S8-aminomethyldihydrolipoyllysine + CO2 (R03425, EC 1.4.4.2). Catalysed by glycine cleavage system P protein (glycine dehydrogenase) subunit 1: A9C19_06465; glycine cleavage system P protein (glycine dehydrogenase) subunit 2: A9C19_06470.
2) [Protein]-S8-aminomethyldihydrolipoyllysine + Tetrahydrofolate <=> Dihydrolipoylprotein + 5,10-Methylenetetrahydrofolate + Ammonia (R04125, EC 2.1.2.10). Catalysed by glycine cleavage system T protein (aminomethyltransferase): A9C19_06460.
3) Dihydrolipoylprotein => Lipoylprotein. Dihydrolipoylprotein + NAD+ <=> Lipoylprotein + NADH + H+ (R03815, EC 1.8.1.4). Catalysed by dihydrolipoyl dehydrogenase: A9C19_11990, A9C19_06760.
4) From the substrate of step 2: Glycine + Tetrahydrofolate => Ammonia + 5,10-Methylenetetrahydrofolate. Glycine + Tetrahydrofolate + NAD+ <=> 5,10-Methylenetetrahydrofolate + Ammonia + CO2 + NADH + H+ (R01221, EC 1.4.1.27). Catalysed by glycine cleavage system P protein (glycine dehydrogenase) subunit 1: A9C19_06465; glycine cleavage system P protein (glycine dehydrogenase) subunit 2: A9C19_06470; dihydrolipoyl dehydrogenase: A9C19_11990, A9C19_06760; glycine cleavage system T protein (aminomethyltransferase): A9C19_06460; glycine cleavage system H protein: A9C19_02805.

Further reactions:
- Glycine <=> L-Serine. 5,10-Methylenetetrahydrofolate + Glycine + H2O <=> Tetrahydrofolate + L-Serine (R00945, EC 2.1.2.1). Catalysed by glycine hydroxymethyltransferase: A9C19_00695.
- L-Serine => Pyruvate. L-Serine <=> Pyruvate + Ammonia (R00220, EC 4.3.1.17, 4.3.1.19). Catalysed by L-serine dehydratase: A9C19_11295, A9C19_11300; threonine dehydratase: A9C19_08025.
- L-Threonine <=> Glycine. L-Threonine <=> Glycine + Acetaldehyde (R00751, EC 4.1.2.48). Catalysed by threonine aldolase: A9C19_02415.
- Glycine <=> L-2-Amino-3-oxobutanoic acid. Acetyl-CoA + Glycine <=> CoA + L-2-Amino-3-oxobutanoic acid (R00371, EC 2.3.1.29). Catalysed by glycine C-acetyltransferase: A9C19_10685.
- Glycine <=> L-Allothreonine. L-Allothreonine <=> Glycine + Acetaldehyde (R06171, EC 4.1.2.48). Catalysed by threonine aldolase: A9C19_02415.
- L-Threonine => 2-Oxobutanoate. L-Threonine <=> 2-Oxobutanoate + Ammonia (R00996, EC 4.3.1.19). Catalysed by threonine dehydratase: A9C19_08025.
- L-Threonine => L-2-Amino-3-oxobutanoic acid. L-Threonine + NAD+ <=> L-2-Amino-3-oxobutanoic acid + NADH + H+ (R01465, EC 1.1.1.103). Catalysed by threonine 3-dehydrogenase: A9C19_10690.
- L-Serine => L-Tryptophan. L-Serine + Indoleglycerol phosphate <=> L-Tryptophan + D-Glyceraldehyde 3-phosphate + H2O (R02722, EC 4.2.1.20). Catalysed by tryptophan synthase alpha chain: A9C19_07525; tryptophan synthase beta chain: A9C19_03555, A9C19_07520.
- D-Glycerate => 2-Phospho-D-glycerate. D-Glycerate + ATP <=> 2-Phospho-D-glycerate + ADP (R08572, EC 2.7.1.165). Catalysed by glycerate 2-kinase: A9C19_14235.
- 2-Phospho-D-glycerate <=> 3-Phospho-D-glycerate (R01518, EC 5.4.2.11, 5.4.2.12). Catalysed by 2,3-bisphosphoglycerate-dependent phosphoglycerate mutase: A9C19_17160, A9C19_13300; 2,3-bisphosphoglycerate-independent phosphoglycerate mutase: A9C19_02245.

Compounds on the reference map, across all species:
CO2; Ammonia; Pyruvate; Glycine; Glyoxylate; L-Aspartate; L-Serine; L-Tryptophan; L-Cysteine; Tetrahydrofolate; 2-Oxobutanoate; Choline; 5,10-Methylenetetrahydrofolate; Hydroxypyruvate; L-Threonine; 3-Phospho-D-glycerate; Sarcosine; D-Glycerate; L-Homoserine; Creatine; 5-Aminolevulinate; L-Aspartate 4-semialdehyde; Methylglyoxal; Betaine aldehyde; Guanidinoacetate; 2-Phospho-D-glycerate; Betaine; D-Serine; 1,3-Diaminopropane; O-Phospho-L-serine; N,N-Dimethylglycine; O-Phospho-L-homoserine; [Protein]-S8-aminomethyldihydrolipoyllysine; Aminoacetone; Lipoylprotein; L-Cystathionine; Phosphatidylserine; Dihydrolipoylprotein; 4-Phospho-L-aspartate; (R)-1-Aminopropan-2-ol; 3-Phosphonooxypyruvate; L-2,4-Diaminobutanoate; L-2-Amino-3-oxobutanoic acid; L-Allothreonine; Ectoine; N(gamma)-Acetyldiaminobutyrate; 5-Hydroxyectoine; N(alpha)-Acetyl-L-2,4-diaminobutyrate

Modules complete in this genome:
- Serine biosynthesis, glycerate-3P => serine (M00020)
- Threonine biosynthesis, aspartate => homoserine => threonine (M00018)
- Glycine cleavage system (M00621)

Related pathways:
- Glycolysis / Gluconeogenesis; Citrate cycle (TCA cycle); Purine metabolism; Alanine, aspartate and glutamate metabolism; Cysteine and methionine metabolism; Valine, leucine and isoleucine biosynthesis; Lysine biosynthesis; Arginine and proline metabolism; Cyanoamino acid metabolism; D-Amino acid metabolism; Glycerophospholipid metabolism; Sphingolipid metabolism; Pyruvate metabolism; Glyoxylate and dicarboxylate metabolism; Propanoate metabolism; Methane metabolism; Porphyrin metabolism; Sulfur metabolism
